One subsystem of AGORA2 Paracoccus yeei ATCC BAA 599, a genome-scale metabolic model of Paracoccus yeei ATCC BAA 599, version 2.01: 30 reactions and 52 genes.
Reactions are grouped by the subsystem they have in other AGORA2 strains.

reaction | equation | compartment | EC | gene rule | PMID
alcohol dehydrogenase (ethanol) | Ethanol + NAD+ <=> Acetaldehyde + H+ + NADH | cytoplasm | 1.1.1.1, 1.1.1.71 | g.242186.CDS.2853 or g.242186.CDS.566 or g.242186.CDS.2345 or g.242186.CDS.973 or g.242186.CDS.4170 or g.242186.CDS.997 or g.242186.CDS.4170 or g.242186.CDS.973 or g.242186.CDS.2345 or g.242186.CDS.997 or g.242186.CDS.2853 or g.242186.CDS.566 | -
Aldehyde Dehydrogenase (Acetaldehyde, NAD) | Acetaldehyde + H2O + NAD+ => Acetate + 2 H+ + NADH | cytoplasm | 1.2.1.3, 1.2.1.5 | g.242186.CDS.2600 or g.242186.CDS.2138 or g.242186.CDS.839 or g.242186.CDS.3634 or g.242186.CDS.3801 or g.242186.CDS.3506 or g.242186.CDS.4062 or g.242186.CDS.4184 or g.242186.CDS.4110 or g.242186.CDS.3435 | -
Acetyl Coenzyme A Synthetase | Acetate + ATP + CoA => Acetyl-CoA + AMP + Diphosphate | cytoplasm | 6.2.1.1 | g.242186.CDS.605 or g.242186.CDS.4121 or g.242186.CDS.764 or g.242186.CDS.1749 or g.242186.CDS.4064 or g.242186.CDS.2750 | -
pyruvate dehydrogenase (dihydrolipoamide) reversible | S-Acetyldihydrolipoamide + CoA <=> Acetyl-CoA + dihydrolipoamide | cytoplasm | 2.3.1.12 | g.242186.CDS.3344 or g.242186.CDS.3523 | -
pyruvate dehydrogenase (dihydrolipoamide dehydrogenase) | dihydrolipoamide + NAD+ => H+ + lipoamide + NADH | cytoplasm | 1.8.1.4 | g.242186.CDS.651 or g.242186.CDS.3514 | -
aldehyde dehydrogenase D glyceraldehyde NAD | D-Glyceraldehyde + H2O + NAD+ => D-glycerate + 2 H+ + NADH | cytoplasm | - | g.242186.CDS.3435 or g.242186.CDS.4110 or g.242186.CDS.4184 or g.242186.CDS.2138 or g.242186.CDS.839 or g.242186.CDS.2600 or g.242186.CDS.4062 or g.242186.CDS.3506 or g.242186.CDS.3634 or g.242186.CDS.3801 | -
Enolase | D-Glycerate 2-phosphate <=> H2O + Phosphoenolpyruvate | cytoplasm | 4.2.1.11 | g.242186.CDS.1080 | -
Pyruvate Kinase | ADP + H+ + Phosphoenolpyruvate => ATP + Pyruvate | cytoplasm | 2.7.1.40 | g.242186.CDS.2397 | -
L-Lactate Dehydrogenase | L-lactate + NAD+ <=> H+ + NADH + Pyruvate | cytoplasm | 1.1.1.27 | g.242186.CDS.224 or g.242186.CDS.1733 or g.242186.CDS.224 or g.242186.CDS.1733 | -
Pyruvate,phosphate dikinase. | ATP + phosphate + Pyruvate => AMP + H+ + Phosphoenolpyruvate + Diphosphate | cytoplasm | 2.7.9.1 | g.242186.CDS.3464 | -
fructose-1-phosphate kinase | ATP + D-Fructose 1-phosphate => ADP + D-Fructose 1,6-bisphosphate + H+ | cytoplasm | 2.7.1.56 | unknown gene and g.242186.CDS.825 | -
Fructose-Bisphosphate Aldolase | D-Fructose 1,6-bisphosphate <=> Dihydroxyacetone phosphate + Glyceraldehyde 3-phosphate | cytoplasm | 4.1.2.13 | g.242186.CDS.1444 or g.242186.CDS.2166 | -
Triose-Phosphate Isomerase | Dihydroxyacetone phosphate <=> Glyceraldehyde 3-phosphate | cytoplasm | 5.3.1.1 | g.242186.CDS.2334 or g.242186.CDS.2005 | -
Glyceraldehyde-3-Phosphate Dehydrogenase | Glyceraldehyde 3-phosphate + NAD+ + phosphate <=> 3-Phospho-D-glyceroyl phosphate + H+ + NADH | cytoplasm | 1.2.1.12, 1.2.1.59 | g.242186.CDS.595 | -
Diphosphoglyceromutase | 3-Phospho-D-glyceroyl phosphate <=> 2,3-bisphosphonato-D-glycerate(5-) + H+ | cytoplasm | 5.4.2.4 | g.242186.CDS.2403 or g.242186.CDS.1179 | -
D-Glyceraldehyde-3-phosphate:NADP+ oxidoreductase(phosphorylating) | Glyceraldehyde 3-phosphate + NADP+ + phosphate <=> 3-Phospho-D-glyceroyl phosphate + H+ + NADPH | cytoplasm | 1.2.1.13, 1.2.1.59 | g.242186.CDS.595 or g.242186.CDS.3575 | -
Phosphoglycerate Kinase | 3-Phospho-D-glycerate + ATP <=> 3-Phospho-D-glyceroyl phosphate + ADP | cytoplasm | 2.7.2.3 | g.242186.CDS.3819 | -
Fructose-Bisphosphatase | D-Fructose 1,6-bisphosphate + H2O => D-Fructose 6-phosphate + phosphate | cytoplasm | 3.1.3.11 | g.242186.CDS.704 or g.242186.CDS.2589 or g.242186.CDS.1736 | -
beta-D-Glucose 6-phosphate ketol-isomerase | beta-D-glucose 6-phosphate <=> D-Fructose 6-phosphate | cytoplasm | 5.3.1.9 | g.242186.CDS.3323 | -
Phosphofructokinase | ATP + D-Fructose 6-phosphate => ADP + D-Fructose 1,6-bisphosphate + H+ | cytoplasm | 2.7.1.11 | - | -
Glucose-6-Phosphate Isomerase | D-Glucose 6-phosphate <=> D-Fructose 6-phosphate | cytoplasm | 5.3.1.9 | g.242186.CDS.3323 | -
aldose 1-epimerase (glucose), reversible | beta D-glucose <=> D-glucose | cytoplasm | 5.1.3.3 | g.242186.CDS.2714 | -
Hexokinase (D-Glucose:ATP) | ATP + D-glucose => ADP + D-Glucose 6-phosphate + H+ | cytoplasm | 2.7.1.1, 2.7.1.2 | g.242186.CDS.2783 | -
alpha-D-Glucose 6-phosphate ketol-isomerase | D-Glucose 6-phosphate <=> beta-D-glucose 6-phosphate | cytoplasm | 5.3.1.9 | g.242186.CDS.3323 | -
Phosphoglucomutase | D-Glucose 1-phosphate <=> D-Glucose 6-phosphate | cytoplasm | 5.4.2.2, 5.4.2.5, 5.4.2.8 | g.242186.CDS.3930 | -
glucose-1-phosphate adenylyltransferase | ATP + D-Glucose 1-phosphate + H+ => ADP alpha-D-glucoside(2-) + Diphosphate | cytoplasm | 2.7.7.27 | unknown gene and g.242186.CDS.260 | -
ATPD-glucose 6-phosphotransferase | ATP + beta D-glucose => ADP + beta-D-glucose 6-phosphate + H+ | cytoplasm | 2.7.1.1 | g.242186.CDS.2783 | -
Phosphoenolpyruvate Carboxykinase (GTP) | GTP + Oxaloacetate => CO2 + GDP + Phosphoenolpyruvate | cytoplasm | 4.1.1.32 | g.242186.CDS.95 | -
Phosphofructokinase | ATP + D-Tagatose 6-phosphate => ADP + H+ + D-Tagatose 1,6-biphosphate | cytoplasm | 2.7.1.11 | unknown gene and g.242186.CDS.825 | -
Phosphoglycerate Mutase | D-Glycerate 2-phosphate <=> 3-Phospho-D-glycerate | cytoplasm | 5.4.2.1, 5.4.2.11, 5.4.2.12 | g.242186.CDS.923 or g.242186.CDS.2495 | -

Genes: g.242186.CDS.605, g.242186.CDS.4121, g.242186.CDS.764, g.242186.CDS.1749, g.242186.CDS.4064, g.242186.CDS.2750, g.242186.CDS.2853, g.242186.CDS.566, g.242186.CDS.2345, g.242186.CDS.973, g.242186.CDS.4170, g.242186.CDS.997, g.242186.CDS.2600, g.242186.CDS.2138, g.242186.CDS.839, g.242186.CDS.3634, g.242186.CDS.3801, g.242186.CDS.3506, g.242186.CDS.4062, g.242186.CDS.4184, g.242186.CDS.4110, g.242186.CDS.3435, g.242186.CDS.2403, g.242186.CDS.1179, g.242186.CDS.1080, g.242186.CDS.1444, g.242186.CDS.2166, g.242186.CDS.704, g.242186.CDS.2589, g.242186.CDS.1736, g.242186.CDS.825, g.242186.CDS.3323, g.242186.CDS.2714, g.242186.CDS.595, g.242186.CDS.3575, g.242186.CDS.260, g.242186.CDS.2783, g.242186.CDS.224, g.242186.CDS.1733, g.242186.CDS.3344, g.242186.CDS.3523, g.242186.CDS.651, g.242186.CDS.3514, g.242186.CDS.95, g.242186.CDS.3819, g.242186.CDS.923, g.242186.CDS.2495, g.242186.CDS.3930, g.242186.CDS.3464, g.242186.CDS.2397, g.242186.CDS.2334, g.242186.CDS.2005

Subsystem: Glycolysis/gluconeogenesis